MapMan bin: Protein biosynthesis > organelle machinery > plastidial ribosome
Species: Saccharum spontaneum
Database: MapMan bin assignment (PLAZA 5.0)
Identifier: 17.7.2
Parent bin: Protein biosynthesis > organelle machinery
Child terms with annotated genes: Protein biosynthesis > organelle machinery > plastidial ribosome > large ribosomal subunit proteome (79); Protein biosynthesis > organelle machinery > plastidial ribosome > small ribosomal subunit proteome (50); Protein biosynthesis > organelle machinery > plastidial ribosome > plastidial ribosome-associated proteins (18)

Protein biosynthesis > organelle machinery > plastidial ribosome > large ribosomal subunit proteome (79):
Sspon.07G0014690-1P, Sspon.03G0025500-2B, Sspon.01G0018480-2B, Sspon.08G0004900-1A, Sspon.04G0001270-1A, Sspon.01G0018480-4D, Sspon.03G0009710-2B, Sspon.03G0005460-2D, Sspon.08G0003500-1A, Sspon.04G0022450-1P, Sspon.01G0001290-3C, Sspon.06G0025420-1B, Sspon.01G0006290-1P, Sspon.03G0025500-4D, Sspon.01G0018480-1A, Sspon.06G0016800-1A, Sspon.01G0007110-1A, Sspon.07G0008850-2B, Sspon.03G0000260-2C, Sspon.07G0014690-1A, Sspon.01G0007510-2B, Sspon.08G0003500-2B, Sspon.01G0001290-1A, Sspon.07G0008850-1T, Sspon.01G0062640-1D,
Sspon.04G0001270-1P, Sspon.01G0001290-4D, Sspon.08G0003500-3C, Sspon.03G0025500-1A, Sspon.04G0029140-3D, Sspon.01G0001290-2B, Sspon.01G0001460-1A, Sspon.03G0016490-3C, Sspon.01G0039380-1B, Sspon.03G0006440-1A, Sspon.03G0009710-3D, Sspon.04G0022450-1B, Sspon.01G0006290-1A, Sspon.04G0022450-2C, Sspon.03G0025500-3C, Sspon.04G0001270-4D, Sspon.04G0007160-3D, Sspon.01G0018480-3C, Sspon.03G0016490-2B, Sspon.03G0016490-4D, Sspon.01G0006290-3C, Sspon.07G0008850-3C, Sspon.01G0039380-2D, Sspon.03G0016520-2B, Sspon.03G0030380-1B,
Sspon.04G0001270-3C, Sspon.01G0001460-3C, Sspon.01G0001460-2B, Sspon.01G0018480-1T, Sspon.07G0014690-2C, Sspon.01G0007510-1A, Sspon.08G0004900-3C, Sspon.04G0007160-1T, Sspon.04G0013790-2B, Sspon.04G0029140-1B, Sspon.04G0001270-2B, Sspon.01G0062640-1P, Sspon.01G0006290-2B, Sspon.08G0004900-4D, Sspon.03G0000260-1A, Sspon.01G0018480-1P, Sspon.04G0029140-2C, Sspon.01G0006290-4D, Sspon.07G0008850-1A, Sspon.03G0000260-3D, Sspon.06G0016800-2C, Sspon.04G0007160-1P, Sspon.03G0016490-1A, Sspon.03G0030380-2C, Sspon.06G0025420-2D,
Sspon.01G0007110-2C, Sspon.03G0005460-1A, Sspon.04G0007160-2B, Sspon.08G0004900-2B

Protein biosynthesis > organelle machinery > plastidial ribosome > small ribosomal subunit proteome (50):
Sspon.05G0000100-1A, Sspon.06G0012400-1A, Sspon.03G0008950-2C, Sspon.06G0030770-1C, Sspon.01G0047110-1P, Sspon.04G0016370-1A, Sspon.01G0008440-1A, Sspon.06G0001110-1A, Sspon.01G0038450-1P, Sspon.01G0028750-1A, Sspon.05G0000100-2D, Sspon.01G0028750-2B, Sspon.06G0012390-1A, Sspon.03G0031870-1B, Sspon.06G0012400-2D, Sspon.03G0000800-3C, Sspon.01G0021840-3C, Sspon.01G0038450-1B, Sspon.01G0047110-3D, Sspon.06G0012390-2B, Sspon.01G0028900-2D, Sspon.03G0000800-1A, Sspon.01G0047110-1B, Sspon.06G0012390-4D, Sspon.05G0009870-3C,
Sspon.02G0017580-2C, Sspon.01G0047110-2C, Sspon.03G0031870-2D, Sspon.04G0016370-3D, Sspon.05G0009870-2B, Sspon.01G0032470-2B, Sspon.01G0021840-4D, Sspon.01G0032470-3D, Sspon.03G0008950-1A, Sspon.05G0009870-4D, Sspon.05G0009870-1A, Sspon.01G0049980-1B, Sspon.01G0032470-1A, Sspon.03G0000800-4D, Sspon.06G0012390-3C, Sspon.01G0032470-1P, Sspon.01G0035620-2D, Sspon.01G0008440-2D, Sspon.02G0017580-3D, Sspon.01G0038450-2D, Sspon.03G0000800-2B, Sspon.01G0021840-1A, Sspon.01G0005270-1A, Sspon.01G0021840-2B, Sspon.04G0016370-2C

Protein biosynthesis > organelle machinery > plastidial ribosome > plastidial ribosome-associated proteins (18):
- Sspon.07G0024080-1T
- Sspon.07G0024080-2C
- Sspon.08G0015950-1A
- Sspon.04G0024700-2C
- Sspon.07G0024080-1B
- Sspon.08G0015950-3D
- Sspon.07G0000020-1P
- Sspon.04G0024700-1B
- Sspon.07G0000020-3D
- Sspon.04G0024700-3D
- Sspon.07G0000020-1A
- Sspon.08G0015950-2B
- Sspon.07G0024080-3D
- Sspon.05G0026490-2C
- Sspon.05G0026490-3D
- Sspon.07G0000020-2C
- Sspon.05G0026490-1B
- Sspon.05G0026490-1P
